Carbohydrate-active enzymes of one genome, by CAZy family (locus or protein name [GenBank protein]).
Glycoside Hydrolases (GH) in 44 proteins; GlycosylTransferases (GT) in 60 proteins; Carbohydrate Esterases (CE) in 19 proteins; Carbohydrate-Binding Modules (CBM) in 4 proteins

GH1 (5): D7D52_10690 [AYF74251.1]; D7D52_17380 [AYF75344.1]; D7D52_20665 [AYF75854.1]; D7D52_17370 [AYF75342.1]; D7D52_10610 [AYF78909.1]
GH3 (2): D7D52_21440 [AYF75979.1]; D7D52_21100 [AYF75922.1]
GH5 (1): D7D52_05265 [AYF73368.1]
GH13 (3): D7D52_11235 [AYF74342.1]; D7D52_19260 (TreY) [AYF75635.1]; D7D52_26735 [AYF76812.1]
GH15 (2): D7D52_04320 (OtsB) [AYF73216.1]; D7D52_09325 [AYF78867.1]
GH20 (1): D7D52_02890 [AYF72989.1]
GH23 (1): D7D52_11360 [AYF78933.1]
GH25 (1): D7D52_21780 [AYF76033.1]
GH38 (1): D7D52_07420 [AYF73715.1]
GH57 (1): D7D52_09025 [AYF73981.1]
GH63 (1): D7D52_21785 [AYF76034.1]
GH65 (1): D7D52_20650 [AYF79230.1]
GH76 (1): D7D52_31285 [AYF77553.1]
GH114 (1): D7D52_36945 [AYF78490.1]
GH172 (1): D7D52_09595 [AYF78880.1]
GH176 (2): D7D52_28055 [AYF77020.1]; D7D52_32150 [AYF77696.1]
GH183 (4): D7D52_31260 [AYF77549.1]; D7D52_13060 [AYF74637.1]; D7D52_13055 [AYF74636.1]; D7D52_21415 [AYF75974.1]
GH184 (2): D7D52_17070 [AYF79101.1]; D7D52_34820 [AYF78145.1]
GHnc (11): D7D52_00035 [AYF72538.1]; D7D52_02255 [AYF72881.1]; D7D52_07025 [AYF73649.1]; D7D52_01190 [AYF72724.1]; D7D52_01900 [AYF72830.1]; D7D52_05310 [AYF73375.1]; D7D52_01185 [AYF78602.1]; D7D52_17830 [AYF79133.1]; D7D52_05855 [AYF78764.1]; D7D52_01470 [AYF78618.1]; D7D52_03035 [AYF73009.1]
GT1 (7): D7D52_04740 [AYF73284.1]; D7D52_08120 [AYF73835.1]; D7D52_36340 [AYF78396.1]; D7D52_14370 [AYF79028.1]; D7D52_32415 [AYF77739.1]; D7D52_24655 [AYF76482.1]; D7D52_23310 [AYF76267.1]
GT2 (13): D7D52_07040 (MftF) [AYF73652.1]; D7D52_07640 [AYF73751.1]; D7D52_18930 [AYF75582.1]; D7D52_00755 [AYF72651.1]; D7D52_06200 [AYF73516.1]; D7D52_24980 [AYF76530.1]; D7D52_22750 [AYF76185.1]; D7D52_05200 (fragment) [AYF78742.1]; D7D52_29220 [AYF77229.1]; D7D52_24935 [AYF76523.1]; D7D52_22695 [AYF79294.1]; D7D52_24970 [AYF76528.1]; D7D52_25190 [AYF76565.1]
GT4 (13): D7D52_07580 [AYF73743.1]; D7D52_07625 [AYF73750.1]; D7D52_09030 [AYF73982.1]; D7D52_18840 [AYF75570.1]; D7D52_08125 [AYF73836.1]; D7D52_07620 [AYF73749.1]; D7D52_04390 [AYF73226.1]; D7D52_28060 [AYF79450.1]; D7D52_06225 (MshA) [AYF78777.1]; D7D52_21525 [AYF75989.1]; D7D52_25930 [AYF76685.1]; D7D52_01240 (GlgA) [AYF78605.1]; D7D52_20205 [AYF79220.1]
GT9 (1): D7D52_19825 [AYF75722.1]
GT20 (1): D7D52_04820 [AYF73298.1]
GT28 (1): D7D52_34530 [AYF78093.1]
GT35 (1): D7D52_11225 [AYF74340.1]
GT39 (1): D7D52_02645 [AYF78657.1]
GT51 (3): D7D52_03750 [AYF73130.1]; D7D52_21920 [AYF79273.1]; D7D52_21890 [AYF76050.1]
GT53 (4): D7D52_19120 [AYF75615.1]; D7D52_25095 [AYF76548.1]; D7D52_24085 [AYF79339.1]; D7D52_25090 [AYF76547.1]
GT81 (2): D7D52_18190 [AYF75463.1]; D7D52_01310 [AYF72737.1]
GT85 (1): D7D52_25070 [AYF79369.1]
GT87 (8): D7D52_14280 [AYF74842.1]; D7D52_02755 [AYF72964.1]; D7D52_01455 [AYF72758.1]; D7D52_10355 (fragment) [AYF78899.1]; D7D52_36575 (fragment) [AYF79655.1]; D7D52_26865 [AYF76835.1]; D7D52_24630 [AYF79357.1]; D7D52_04955 (fragment) [AYF78733.1]
GT89 (1): D7D52_25175 [AYF76562.1]
GT119 (3): D7D52_19010 (FtsW) [AYF75597.1]; D7D52_13325 [AYF74684.1]; D7D52_34480 [AYF79612.1]
CE1 (11): D7D52_25155 [AYF76559.1]; D7D52_25165 [AYF76560.1]; D7D52_36550 [AYF78431.1]; D7D52_25170 [AYF76561.1]; D7D52_25160 [AYF79371.1]; D7D52_25150 [AYF76558.1]; D7D52_25135 [AYF76555.1]; D7D52_26165 [AYF79398.1]; D7D52_25140 [AYF76556.1]; D7D52_37055 [AYF78511.1]; D7D52_25145 [AYF76557.1]
CE4 (1): D7D52_29465 (PuuE) [AYF79474.1]
CE5 (1): D7D52_07540 [AYF73735.1]
CE9 (2): D7D52_10455 [AYF74214.1]; D7D52_12360 [AYF74523.1]
CE14 (4): D7D52_01865 (McA) [AYF72823.1]; D7D52_01435 (MshB) [AYF72754.1]; D7D52_07740 (fragment) [AYF73770.1]; D7D52_27500 [AYF76931.1]
CBM48+GH13 (2): D7D52_11240 (GlgB) [AYF74343.1]; D7D52_19265 (GlgX) [AYF75636.1]
CBM50 (1): D7D52_03080 [AYF73015.1]
CBM63 (1): D7D52_07525 [AYF73732.1]

This is Nocardia yunnanensis CFHS0054.